Organism: Chitinophaga cymbidii. Proteins placed by automatic annotation (unreviewed entries).

Member: tRNA-guanosine(34) preQ1 transglycosylase (EC 2.4.2.29). Genes: tgt (CCY01nite_23100, A0A512RK46)
  7-aminomethyl-7-carbaguanine + guanosine(34) in tRNA = 7-aminomethyl-7-carbaguanosine(34) in tRNA + guanine [RHEA:24104]
Member: S-adenosylmethionine:tRNA ribosyltransferase-isomerase (EC 2.4.99.17). Genes: queA (CCY01nite_23600, A0A512RKA4)
  7-aminomethyl-7-carbaguanosine(34) in tRNA + S-adenosyl-L-methionine = epoxyqueuosine(34) in tRNA + adenine + L-methionine + 2 H(+) [RHEA:32155]
Member: epoxyqueuosine reductase (EC 1.17.99.6). Genes: queG (CCY01nite_43810, A0A512RQZ3)
  epoxyqueuosine(34) in tRNA + AH2 = queuosine(34) in tRNA + A + H2O [RHEA:32159]

Pathway: tRNA-queuosine biosynthesis (trna modification) in Chitinophaga cymbidii.
